Isoprenoid biosynthesis in Frondihabitans PAMC 28766 SR6

Genome GCF_001577365.1 (Actinomycetota); 12 of 18 orthologous groups present.

- GpsA, Glycerol-3-phosphate dehydrogenase (COG0240; EC 1.1.1.94): AX769_RS15570 (WP_066283812.1, 338 aa)
  (1) sn-glycerol 3-phosphate + NAD(+) = dihydroxyacetone phosphate + NADH + H(+). (2) sn-glycerol 3-phosphate + NADP(+) = dihydroxyacetone phosphate + NADPH + H(+)
- DAK1, Dihydroxyacetone kinase (COG2376; EC 2.7.1.29;EC 2.7.1.121): AX769_RS12100 (WP_066279618.1, 333 aa), AX769_RS12105 (WP_066279620.1, 214 aa), AX769_RS12505 (WP_066279794.1, 211 aa), AX769_RS12510 (WP_066279798.1, 331 aa), AX769_RS17340 (WP_066281841.1, 594 aa)
  dihydroxyacetone + ATP = dihydroxyacetone phosphate + ADP + H(+); dihydroxyacetone + phosphoenolpyruvate = dihydroxyacetone phosphate + pyruvate
- GldA, Glycerol dehydrogenase (COG0371; EC 1.1.1.6): AX769_RS11810 (WP_066279506.1, 381 aa)
  glycerol + NAD(+) = dihydroxyacetone + NADH + H(+)
- Idi, Isopentenyldiphosphate isomerase (COG1443; EC 5.3.3.2): AX769_RS02575 (WP_066275614.1, 173 aa)
  isopentenyl diphosphate = dimethylallyl diphosphate
- LldD, Isopentenyl-diphosphate delta-isomerase (COG1304; EC 5.3.3.2): AX769_RS00020 (WP_066274527.1, 412 aa), AX769_RS01375 (WP_082763408.1, 422 aa), AX769_RS15450 (WP_066281086.1, 337 aa)
  isopentenyl diphosphate = dimethylallyl diphosphate
- Dxr, 1-deoxy-D-xylulose 5-phosphate reductoisomerase (COG0743; EC 1.1.1.267): AX769_RS14585 (WP_066280723.1, 358 aa)
  2-C-methyl-D-erythritol 4-phosphate + NADP(+) = 1-deoxy-D-xylulose 5-phosphate + NADPH + H(+)
- IspA, Geranylgeranyl pyrophosphate synthase (COG0142; EC 2.5.1.10): AX769_RS02570 (WP_255359414.1, 198 aa), AX769_RS11910 (WP_066279540.1, 373 aa), AX769_RS19160 (WP_066282339.1, 359 aa), AX769_RS25630 (WP_255359415.1, 152 aa)
  isopentenyl diphosphate + (2E)-geranyl diphosphate = (2E,6E)-farnesyl diphosphate + diphosphate
- IspD, 2-C-methyl-D-erythritol 4-phosphate cytidylyltransferase (COG1211; EC 2.7.7.60): AX769_RS06865 (WP_239451962.1, 399 aa)
  2-C-methyl-D-erythritol 4-phosphate + CTP + H(+) = 4-CDP-2-C-methyl-D-erythritol + diphosphate
- IspE, 4-diphosphocytidyl-2-C-methyl-D-erythritol 2-phosphate synthase (COG1947; EC 2.7.1.148): AX769_RS08085 (WP_066278001.1, 313 aa)
  4-CDP-2-C-methyl-D-erythritol + ATP = 4-CDP-2-C-methyl-D-erythritol 2-phosphate + ADP + H(+)
- IspF, 2-C-methyl-D-erythritol 2,4-cyclodiphosphate synthase (COG0245; EC 4.6.1.12): AX769_RS06865 (WP_239451962.1, 399 aa)
  4-CDP-2-C-methyl-D-erythritol 2-phosphate = 2-C-methyl-D-erythritol 2,4-cyclic diphosphate + CMP
- IspG, 4-hydroxy-3-methylbut-2-enyl diphosphate synthase IspG/GcpE (COG0821; EC 1.17.7.1;EC 1.17.7.3): AX769_RS14540 (WP_204249219.1, 382 aa)
  (2E)-4-hydroxy-3-methylbut-2-enyl diphosphate + 2 oxidized [2Fe-2S]-[ferredoxin] + H2O = 2-C-methyl-D-erythritol 2,4-cyclic diphosphate + 2 reduced [2Fe-2S]-[ferredoxin] + H(+); (2E)-4-hydroxy-3-methylbut-2-enyl diphosphate + oxidized [flavodoxin] + H2O + 2 H(+) = 2-C-methyl-D-erythritol 2,4-cyclic diphosphate + reduced [flavodoxin]
- IspH, 4-Hydroxy-3-methylbut-2-enyl diphosphate reductase IspH (COG0761; EC 1.17.7.4): AX769_RS08815 (WP_239452024.1, 354 aa)
  (1) isopentenyl diphosphate + 2 oxidized [2Fe-2S]-[ferredoxin] + H2O = (2E)-4-hydroxy-3-methylbut-2-enyl diphosphate + 2 reduced [2Fe-2S]-[ferredoxin] + 2 H(+). (2) dimethylallyl diphosphate + 2 oxidized [2Fe-2S]-[ferredoxin] + H2O = (2E)-4-hydroxy-3-methylbut-2-enyl diphosphate + 2 reduced [2Fe-2S]-[ferredoxin] + 2 H(+)
Not found in this genome: GlpA (COG0578), PksG (COG3425), HMG1 (COG1257), ERG12 (COG1577), ERG8 (COG3890), MVD1 (COG3407)
